Organism: Capitella teleta. Proteins placed by automatic annotation (unreviewed entries).

Sub-pathway: S-methyl-5-thio-alpha-D-ribose 1-phosphate from S-methyl-5'-thioadenosine (phosphorylase route)
Step 1 of 1: S-methyl-5'-thioadenosine phosphorylase (EC 2.4.2.28). Genes: CapteG228522 (R7TGV2), CapteG129038 (R7TK99)
  S-methyl-5'-thioadenosine + phosphate = 5-(methylsulfanyl)-alpha-D-ribose 1-phosphate + adenine [RHEA:11852]

Sub-pathway: L-methionine from S-methyl-5-thio-alpha-D-ribose 1-phosphate
Step 1 of 6: S-methyl-5-thioribose-1-phosphate isomerase (EC 5.3.1.23). Genes: CapteG225838 (R7ULC5)
  5-(methylsulfanyl)-alpha-D-ribose 1-phosphate = 5-(methylsulfanyl)-D-ribulose 1-phosphate [RHEA:19989]
Step 5 of 6: acireductone dioxygenase (Ni(2+)-requiring) (EC 1.13.11.53); acireductone dioxygenase (Fe(2+)-requiring) (EC 1.13.11.54). Genes: CapteG110609 (R7TUQ3)
  1,2-dihydroxy-5-(methylsulfanyl)pent-1-en-3-one + O2 = 3-(methylsulfanyl)propanoate + CO + formate + 2 H(+) [RHEA:14161]
  1,2-dihydroxy-5-(methylsulfanyl)pent-1-en-3-one + O2 = 4-methylsulfanyl-2-oxobutanoate + formate + 2 H(+) [RHEA:24504]
Step 5 of 6: acireductone dioxygenase (Fe(2+)-requiring) (EC 1.13.11.54); acireductone dioxygenase (Ni(2+)-requiring) (EC 1.13.11.53). Genes: CapteG201986 (R7UUV7)
  1,2-dihydroxy-5-(methylsulfanyl)pent-1-en-3-one + O2 = 4-methylsulfanyl-2-oxobutanoate + formate + 2 H(+) [RHEA:24504]
  1,2-dihydroxy-5-(methylsulfanyl)pent-1-en-3-one + O2 = 3-(methylsulfanyl)propanoate + CO + formate + 2 H(+) [RHEA:14161]

Pathway: L-methionine biosynthesis via salvage pathway (amino-acid biosynthesis) in Capitella teleta.
